L-lysine biosynthesis via DAP pathway in Streptomyces armeniacus

Class: Amino-acid biosynthesis. Proteins placed by automatic annotation (unreviewed entries).

Sub-pathway: (S)-tetrahydrodipicolinate from L-aspartate
Step 1 of 4: aspartate kinase (EC 2.7.2.4). Genes: DVA86_31255 (A0A345XXN1)
  L-aspartate + ATP = 4-phospho-L-aspartate + ADP [RHEA:23776]
Step 2 of 4: aspartate-semialdehyde dehydrogenase (EC 1.2.1.11). Genes: asd (DVA86_34185, A0A345XYX4)
  L-aspartate 4-semialdehyde + phosphate + NADP(+) = 4-phospho-L-aspartate + NADPH + H(+) [RHEA:24284]
Step 3 of 4: 4-hydroxy-tetrahydrodipicolinate synthase (EC 4.3.3.7). Genes: dapA (DVA86_24805, A0A345XUS0), dapA (DVA86_10560, A0A345Y029)
  L-aspartate 4-semialdehyde + pyruvate = (2S,4S)-4-hydroxy-2,3,4,5-tetrahydrodipicolinate + H2O + H(+) [RHEA:34171]
Step 4 of 4: 4-hydroxy-tetrahydrodipicolinate reductase (EC 1.17.1.8). Genes: dapB (DVA86_24830, A0A345XUS5)
  (S)-2,3,4,5-tetrahydrodipicolinate + NADP(+) + H2O = (2S,4S)-4-hydroxy-2,3,4,5-tetrahydrodipicolinate + NADPH + H(+) [RHEA:35331]
  (S)-2,3,4,5-tetrahydrodipicolinate + NAD(+) + H2O = (2S,4S)-4-hydroxy-2,3,4,5-tetrahydrodipicolinate + NADH + H(+) [RHEA:35323]

Sub-pathway: LL-2,6-diaminopimelate from (S)-tetrahydrodipicolinate (succinylase route)
Step 1 of 3: 2,3,4,5-tetrahydropyridine-2,6-dicarboxylate N-succinyltransferase (EC 2.3.1.117). Genes: dapD (DVA86_10535, A0A345XN04)
  (S)-2,3,4,5-tetrahydrodipicolinate + succinyl-CoA + H2O = (S)-2-succinylamino-6-oxoheptanedioate + CoA [RHEA:17325]

Sub-pathway: DL-2,6-diaminopimelate from LL-2,6-diaminopimelate
Step 1 of 1: diaminopimelate epimerase (EC 5.1.1.7). Genes: dapF (DVA86_30155, A0A345XX56)
  (2S,6S)-2,6-diaminopimelate = meso-2,6-diaminopimelate [RHEA:15393]

Sub-pathway: L-lysine from DL-2,6-diaminopimelate
Step 1 of 1: diaminopimelate decarboxylase (EC 4.1.1.20). Genes: lysA (DVA86_20630, A0A345XST1)
  meso-2,6-diaminopimelate + H(+) = L-lysine + CO2 [RHEA:15101]
